# External stimuli response > pathogen > defense mechanisms > systemic acquired resistance (SAR) > regulatory protein (CBP60/SARD)

Organism: Aegilops tauschii
Source: MapMan bin assignment (PLAZA 5.0)

Genes assigned to this bin (12):
AET5Gv20953100, AET6Gv20741000, AET5Gv20244400, AET3Gv20082300, AET4Gv20490700, AET5Gv21119600, AET6Gv20389200, AET2Gv20708900, AET5Gv20953500, AET6Gv20239300, AET5Gv20245200, AET5Gv20250900

Identifier: 26.9.3.1.4
Parent bin: External stimuli response > pathogen > defense mechanisms > systemic acquired resistance (SAR)
